N(7)-methylguanine-tRNA biosynthesis in Microbacterium foliorum

Class: tRNA modification. Proteins placed by automatic annotation (unreviewed entries).

Member: tRNA (guanine(46)-N(7))-methyltransferase (EC 2.1.1.33). Genes: trmB (RN50_03150, A0A0F0KAZ0)
  guanosine(46) in tRNA + S-adenosyl-L-methionine = N(7)-methylguanosine(46) in tRNA + S-adenosyl-L-homocysteine [RHEA:42708]
